N(7)-methylguanine-tRNA biosynthesis in Algoriphagus machipongonensis

Class: tRNA modification. Proteins placed by automatic annotation (unreviewed entries).

Member: tRNA (guanine(46)-N(7))-methyltransferase (EC 2.1.1.33). Genes: trmB (ALPR1_12885, A3HTE8)
  guanosine(46) in tRNA + S-adenosyl-L-methionine = N(7)-methylguanosine(46) in tRNA + S-adenosyl-L-homocysteine [RHEA:42708]
